# AALP_AA1G210800 targets

Organism: Arabis alpina
Source: PlantRegMap
Method: promoter scan with the factor's binding motif, no further support

Genes with the motif in their promoter (939):
AALP_AA1G003200, AALP_AA1G009400, AALP_AA1G009500, AALP_AA1G023800, AALP_AA1G023900, AALP_AA1G024000, AALP_AA1G031600, AALP_AA1G034700, AALP_AA1G034800, AALP_AA1G040000, AALP_AA1G051600, AALP_AA1G055900, AALP_AA1G057600, AALP_AA1G058000, AALP_AA1G062400, AALP_AA1G062500, AALP_AA1G064100, AALP_AA1G071100, AALP_AA1G075900, AALP_AA1G084700, AALP_AA1G091100, AALP_AA1G104900, AALP_AA1G105300, AALP_AA1G107900, AALP_AA1G118000,
AALP_AA1G121500, AALP_AA1G125000, AALP_AA1G127200, AALP_AA1G128000, AALP_AA1G129300, AALP_AA1G133500, AALP_AA1G135500, AALP_AA1G139900, AALP_AA1G140800, AALP_AA1G148000, AALP_AA1G148100, AALP_AA1G150100, AALP_AA1G155500, AALP_AA1G155900, AALP_AA1G156100, AALP_AA1G163200, AALP_AA1G165500, AALP_AA1G178000, AALP_AA1G178100, AALP_AA1G180300, AALP_AA1G181200, AALP_AA1G189900, AALP_AA1G192600, AALP_AA1G196900, AALP_AA1G197500,
AALP_AA1G200300, AALP_AA1G205500, AALP_AA1G211200, AALP_AA1G217400, AALP_AA1G223600, AALP_AA1G225100, AALP_AA1G234400, AALP_AA1G237000, AALP_AA1G240200, AALP_AA1G240300, AALP_AA1G249000, AALP_AA1G255600, AALP_AA1G258400, AALP_AA1G258500, AALP_AA1G266100, AALP_AA1G267000, AALP_AA1G270700, AALP_AA1G273500, AALP_AA1G281500, AALP_AA1G282800, AALP_AA1G289200, AALP_AA1G301200, AALP_AA1G304800, AALP_AA1G308000, AALP_AA1G315300,
AALP_AA1G315800, AALP_AA1G322400, AALP_AA1G333600, AALP_AA1G335200, AALP_AA1G342800, AALP_AA1G346800, AALP_AA1G349400, AALP_AA2G008200, AALP_AA2G014800, AALP_AA2G019600, AALP_AA2G022600, AALP_AA2G023700, AALP_AA2G025100, AALP_AA2G039800, AALP_AA2G039900, AALP_AA2G040500, AALP_AA2G040700, AALP_AA2G046000, AALP_AA2G047700, AALP_AA2G049200, AALP_AA2G052000, AALP_AA2G053200, AALP_AA2G057400, AALP_AA2G058100, AALP_AA2G060300,
AALP_AA2G062600, AALP_AA2G065600, AALP_AA2G071100, AALP_AA2G071800, AALP_AA2G071900, AALP_AA2G072500, AALP_AA2G074500, AALP_AA2G078500, AALP_AA2G078600, AALP_AA2G080800, AALP_AA2G083700, AALP_AA2G085200, AALP_AA2G086200, AALP_AA2G087600, AALP_AA2G090900, AALP_AA2G092400, AALP_AA2G092600, AALP_AA2G094200, AALP_AA2G097200, AALP_AA2G097800, AALP_AA2G100100, AALP_AA2G105100, AALP_AA2G108300, AALP_AA2G110700, AALP_AA2G110800,
AALP_AA2G111600, AALP_AA2G112300, AALP_AA2G112900, AALP_AA2G113800, AALP_AA2G115900, AALP_AA2G120100, AALP_AA2G120500, AALP_AA2G121500, AALP_AA2G121600, AALP_AA2G125200, AALP_AA2G127600, AALP_AA2G128300, AALP_AA2G129800, AALP_AA2G130900, AALP_AA2G131100, AALP_AA2G148800, AALP_AA2G153300, AALP_AA2G158000, AALP_AA2G162200, AALP_AA2G163500, AALP_AA2G169100, AALP_AA2G178700, AALP_AA2G181300, AALP_AA2G184200, AALP_AA2G191600,
AALP_AA2G204300, AALP_AA2G205300, AALP_AA2G214000, AALP_AA2G217500, AALP_AA2G223400, AALP_AA2G223600, AALP_AA2G242900, AALP_AA3G001900, AALP_AA3G002000, AALP_AA3G005700, AALP_AA3G012700, AALP_AA3G014400, AALP_AA3G014500, AALP_AA3G017200, AALP_AA3G022600, AALP_AA3G029100, AALP_AA3G029200, AALP_AA3G034500, AALP_AA3G035300, AALP_AA3G037300, AALP_AA3G040000, AALP_AA3G043300, AALP_AA3G050700, AALP_AA3G058000, AALP_AA3G058500,
AALP_AA3G066600, AALP_AA3G085600, AALP_AA3G087000, AALP_AA3G096100, AALP_AA3G097300, AALP_AA3G097900, AALP_AA3G107300, AALP_AA3G132600, AALP_AA3G133000, AALP_AA3G133100, AALP_AA3G134600, AALP_AA3G135900, AALP_AA3G136000, AALP_AA3G136400, AALP_AA3G136500, AALP_AA3G145700, AALP_AA3G150400, AALP_AA3G152400, AALP_AA3G158400, AALP_AA3G159300, AALP_AA3G160600, AALP_AA3G162800, AALP_AA3G163500, AALP_AA3G165000, AALP_AA3G172500,
AALP_AA3G177200, AALP_AA3G183700, AALP_AA3G188900, AALP_AA3G189000, AALP_AA3G195600, AALP_AA3G200900, AALP_AA3G205100, AALP_AA3G205900, AALP_AA3G220600, AALP_AA3G222500, AALP_AA3G225700, AALP_AA3G226900, AALP_AA3G228100, AALP_AA3G229000, AALP_AA3G233800, AALP_AA3G236000, AALP_AA3G236100, AALP_AA3G240100, AALP_AA3G242300, AALP_AA3G242400, AALP_AA3G242500, AALP_AA3G247400, AALP_AA3G251200, AALP_AA3G251300, AALP_AA3G255500,
AALP_AA3G258600, AALP_AA3G262300, AALP_AA3G263000, AALP_AA3G264200, AALP_AA3G265500, AALP_AA3G271100, AALP_AA3G271700, AALP_AA3G271900, AALP_AA3G274200, AALP_AA3G274300, AALP_AA3G274900, AALP_AA3G280800, AALP_AA3G281500, AALP_AA3G282200, AALP_AA3G282400, AALP_AA3G283200, AALP_AA3G286400, AALP_AA3G286900, AALP_AA3G289600, AALP_AA3G290900, AALP_AA3G291200, AALP_AA3G297300, AALP_AA3G299700, AALP_AA3G300200, AALP_AA3G304200,
AALP_AA3G305100, AALP_AA3G307400, AALP_AA3G309100, AALP_AA3G319600, AALP_AA3G323600, AALP_AA3G331000, AALP_AA3G342300, AALP_AA3G342800, AALP_AA3G343300, AALP_AA3G343400, AALP_AA3G344200, AALP_AA3G345500, AALP_AA3G355200, AALP_AA3G355300, AALP_AA3G365900, AALP_AA3G369500, AALP_AA3G374400, AALP_AA3G375100, AALP_AA4G000400, AALP_AA4G003900, AALP_AA4G010800, AALP_AA4G014100, AALP_AA4G016000, AALP_AA4G016300, AALP_AA4G017000,
AALP_AA4G023000, AALP_AA4G041000, AALP_AA4G043500, AALP_AA4G045200, AALP_AA4G048200, AALP_AA4G052200, AALP_AA4G058800, AALP_AA4G063400, AALP_AA4G063800, AALP_AA4G064000, AALP_AA4G080700, AALP_AA4G085100, AALP_AA4G085700, AALP_AA4G089800, AALP_AA4G095500, AALP_AA4G097100, AALP_AA4G098100, AALP_AA4G100100, AALP_AA4G100400, AALP_AA4G106900, AALP_AA4G107400, AALP_AA4G113000, AALP_AA4G117000, AALP_AA4G129500, AALP_AA4G129600,
AALP_AA4G132400, AALP_AA4G133800, AALP_AA4G135200, AALP_AA4G139900, AALP_AA4G146300, AALP_AA4G148100, AALP_AA4G149300, AALP_AA4G152800, AALP_AA4G157600, AALP_AA4G162400, AALP_AA4G173500, AALP_AA4G176500, AALP_AA4G183500, AALP_AA4G192900, AALP_AA4G193000, AALP_AA4G202500, AALP_AA4G204300, AALP_AA4G206100, AALP_AA4G210300, AALP_AA4G211400, AALP_AA4G217600, AALP_AA4G220700, AALP_AA4G220800, AALP_AA4G220900, AALP_AA4G224000,
AALP_AA4G234700, AALP_AA4G237200, AALP_AA4G241800, AALP_AA4G245800, AALP_AA4G251000, AALP_AA4G253200, AALP_AA4G261100, AALP_AA4G268900, AALP_AA5G002700, AALP_AA5G005600, AALP_AA5G005900, AALP_AA5G007500, AALP_AA5G008300, AALP_AA5G009100, AALP_AA5G011000, AALP_AA5G014400, AALP_AA5G014500, AALP_AA5G021200, AALP_AA5G026900, AALP_AA5G029800, AALP_AA5G030000, AALP_AA5G039000, AALP_AA5G046300, AALP_AA5G046400, AALP_AA5G057500,
AALP_AA5G058500, AALP_AA5G060200, AALP_AA5G062100, AALP_AA5G063200, AALP_AA5G063400, AALP_AA5G071300, AALP_AA5G074200, AALP_AA5G080700, AALP_AA5G082300, AALP_AA5G084700, AALP_AA5G088700, AALP_AA5G093600, AALP_AA5G094000, AALP_AA5G101800, AALP_AA5G103900, AALP_AA5G116200, AALP_AA5G118100, AALP_AA5G124000, AALP_AA5G124100, AALP_AA5G126500, AALP_AA5G126800, AALP_AA5G130000, AALP_AA5G132900, AALP_AA5G134200, AALP_AA5G138700,
AALP_AA5G138800, AALP_AA5G139000, AALP_AA5G139700, AALP_AA5G145300, AALP_AA5G155400, AALP_AA5G155600, AALP_AA5G158400, AALP_AA5G165400, AALP_AA5G167400, AALP_AA5G168100, AALP_AA5G173500, AALP_AA5G175200, AALP_AA5G177400, AALP_AA5G186000, AALP_AA5G188300, AALP_AA5G190600, AALP_AA5G192000, AALP_AA5G195000, AALP_AA5G197300, AALP_AA5G210200, AALP_AA5G214200, AALP_AA5G214300, AALP_AA5G222600, AALP_AA5G224500, AALP_AA5G226800,
AALP_AA5G236300, AALP_AA5G237400, AALP_AA5G253900, AALP_AA5G255200, AALP_AA5G257200, AALP_AA5G260700, AALP_AA5G261100, AALP_AA5G271700, AALP_AA5G271800, AALP_AA5G277400, AALP_AA5G288200, AALP_AA5G290500, AALP_AA6G007800, AALP_AA6G008100, AALP_AA6G010900, AALP_AA6G012600, AALP_AA6G013500, AALP_AA6G021200, AALP_AA6G022700, AALP_AA6G028600, AALP_AA6G030000, AALP_AA6G032200, AALP_AA6G036500, AALP_AA6G038800, AALP_AA6G039500,
AALP_AA6G048300, AALP_AA6G058500, AALP_AA6G062100, AALP_AA6G062800, AALP_AA6G064700, AALP_AA6G072900, AALP_AA6G078000, AALP_AA6G081300, AALP_AA6G081400, AALP_AA6G084200, AALP_AA6G087400, AALP_AA6G090900, AALP_AA6G095300, AALP_AA6G096700, AALP_AA6G096900, AALP_AA6G101600, AALP_AA6G103100, AALP_AA6G104500, AALP_AA6G105700, AALP_AA6G109500, AALP_AA6G115100, AALP_AA6G116500, AALP_AA6G118000, AALP_AA6G119800, AALP_AA6G125800,
AALP_AA6G126700, AALP_AA6G131500, AALP_AA6G132000, AALP_AA6G132200, AALP_AA6G133000, AALP_AA6G142900, AALP_AA6G146900, AALP_AA6G150400, AALP_AA6G157000, AALP_AA6G158800, AALP_AA6G159700, AALP_AA6G161500, AALP_AA6G170900, AALP_AA6G172500, AALP_AA6G172700, AALP_AA6G178400, AALP_AA6G181700, AALP_AA6G182900, AALP_AA6G186100, AALP_AA6G188600, AALP_AA6G192600, AALP_AA6G195100, AALP_AA6G195300, AALP_AA6G203800, AALP_AA6G205900,
AALP_AA6G206900, AALP_AA6G211600, AALP_AA6G213500, AALP_AA6G215500, AALP_AA6G217800, AALP_AA6G219900, AALP_AA6G221800, AALP_AA6G222800, AALP_AA6G223400, AALP_AA6G224900, AALP_AA6G225800, AALP_AA6G231700, AALP_AA6G232000, AALP_AA6G232200, AALP_AA6G234900, AALP_AA6G244100, AALP_AA6G247200, AALP_AA6G249400, AALP_AA6G250500, AALP_AA6G251500, AALP_AA6G259900, AALP_AA6G269800, AALP_AA6G272100, AALP_AA6G273400, AALP_AA6G275700,
AALP_AA6G281200, AALP_AA6G285100, AALP_AA6G285400, AALP_AA6G287300, AALP_AA6G287800, AALP_AA6G289400, AALP_AA6G294600, AALP_AA6G295500, AALP_AA6G299900, AALP_AA6G300000, AALP_AA6G300800, AALP_AA6G301000, AALP_AA6G301100, AALP_AA6G302200, AALP_AA6G314800, AALP_AA6G317600, AALP_AA6G327200, AALP_AA6G330900, AALP_AA6G336000, AALP_AA6G336100, AALP_AA6G340700, AALP_AA6G344200, AALP_AA6G346700, AALP_AA6G348700, AALP_AA6G348800,
AALP_AA6G351500, AALP_AA7G009100, AALP_AA7G012900, AALP_AA7G017100, AALP_AA7G023100, AALP_AA7G028300, AALP_AA7G049400, AALP_AA7G054000, AALP_AA7G054100, AALP_AA7G055400, AALP_AA7G055600, AALP_AA7G055800, AALP_AA7G056000, AALP_AA7G056800, AALP_AA7G057900, AALP_AA7G060400, AALP_AA7G065300, AALP_AA7G071700, AALP_AA7G078500, AALP_AA7G079900, AALP_AA7G083600, AALP_AA7G088300, AALP_AA7G090400, AALP_AA7G095200, AALP_AA7G098400,
AALP_AA7G101500, AALP_AA7G101800, AALP_AA7G103700, AALP_AA7G107400, AALP_AA7G108900, AALP_AA7G113500, AALP_AA7G116600, AALP_AA7G117900, AALP_AA7G119800, AALP_AA7G124500, AALP_AA7G126800, AALP_AA7G127600, AALP_AA7G129200, AALP_AA7G133000, AALP_AA7G135200, AALP_AA7G135400, AALP_AA7G140200, AALP_AA7G140600, AALP_AA7G143600, AALP_AA7G145700, AALP_AA7G145900, AALP_AA7G148800, AALP_AA7G153100, AALP_AA7G154700, AALP_AA7G157900,
AALP_AA7G161400, AALP_AA7G176900, AALP_AA7G178700, AALP_AA7G181600, AALP_AA7G182400, AALP_AA7G192200, AALP_AA7G193600, AALP_AA7G200700, AALP_AA7G217500, AALP_AA7G219200, AALP_AA7G219700, AALP_AA7G223200, AALP_AA7G223900, AALP_AA7G225700, AALP_AA7G227100, AALP_AA7G229300, AALP_AA7G236600, AALP_AA7G240300, AALP_AA7G241200, AALP_AA7G244900, AALP_AA7G249400, AALP_AA7G267800, AALP_AA7G274000, AALP_AA8G002900, AALP_AA8G003700,
AALP_AA8G010800, AALP_AA8G011300, AALP_AA8G012200, AALP_AA8G012700, AALP_AA8G014800, AALP_AA8G015900, AALP_AA8G018900, AALP_AA8G020900, AALP_AA8G022800, AALP_AA8G026900, AALP_AA8G028100, AALP_AA8G029800, AALP_AA8G030900, AALP_AA8G031800, AALP_AA8G033000, AALP_AA8G037500, AALP_AA8G037900, AALP_AA8G041700, AALP_AA8G049300, AALP_AA8G050100, AALP_AA8G050600, AALP_AA8G063900, AALP_AA8G078500, AALP_AA8G078800, AALP_AA8G078900,
AALP_AA8G082300, AALP_AA8G082400, AALP_AA8G086000, AALP_AA8G088600, AALP_AA8G091600, AALP_AA8G097800, AALP_AA8G101700, AALP_AA8G101800, AALP_AA8G102300, AALP_AA8G102800, AALP_AA8G104500, AALP_AA8G111200, AALP_AA8G113300, AALP_AA8G120400, AALP_AA8G121300, AALP_AA8G124000, AALP_AA8G127000, AALP_AA8G143600, AALP_AA8G144500, AALP_AA8G146200, AALP_AA8G154500, AALP_AA8G157000, AALP_AA8G161600, AALP_AA8G163800, AALP_AA8G165100,
AALP_AA8G165300, AALP_AA8G166900, AALP_AA8G170400, AALP_AA8G172200, AALP_AA8G176300, AALP_AA8G176400, AALP_AA8G177200, AALP_AA8G179400, AALP_AA8G179500, AALP_AA8G184300, AALP_AA8G186900, AALP_AA8G187500, AALP_AA8G191400, AALP_AA8G192000, AALP_AA8G194300, AALP_AA8G194600, AALP_AA8G198000, AALP_AA8G198300, AALP_AA8G200900, AALP_AA8G206000, AALP_AA8G209100, AALP_AA8G209800, AALP_AA8G210300, AALP_AA8G220100, AALP_AA8G229400,
AALP_AA8G231800, AALP_AA8G234900, AALP_AA8G235900, AALP_AA8G237600, AALP_AA8G237700, AALP_AA8G247800, AALP_AA8G258300, AALP_AA8G258700, AALP_AA8G262300, AALP_AA8G263300, AALP_AA8G265600, AALP_AA8G267000, AALP_AA8G271400, AALP_AA8G275100, AALP_AA8G278700, AALP_AA8G280900, AALP_AA8G284800, AALP_AA8G284900, AALP_AA8G285700, AALP_AA8G288200, AALP_AA8G288300, AALP_AA8G288600, AALP_AA8G289000, AALP_AA8G296100, AALP_AA8G297800,
AALP_AA8G298200, AALP_AA8G300800, AALP_AA8G302200, AALP_AA8G304900, AALP_AA8G310300, AALP_AA8G311000, AALP_AA8G314700, AALP_AA8G316800, AALP_AA8G317400, AALP_AA8G317900, AALP_AA8G322500, AALP_AA8G323500, AALP_AA8G329800, AALP_AA8G334200, AALP_AA8G337500, AALP_AA8G343500, AALP_AA8G343700, AALP_AA8G346900, AALP_AA8G350600, AALP_AA8G351200, AALP_AA8G351900, AALP_AA8G357300, AALP_AA8G357400, AALP_AA8G357700, AALP_AA8G361900,
AALP_AA8G362000, AALP_AA8G374500, AALP_AA8G379300, AALP_AA8G385100, AALP_AA8G390100, AALP_AA8G394000, AALP_AA8G394200, AALP_AA8G398900, AALP_AA8G399500, AALP_AA8G400200, AALP_AA8G401700, AALP_AA8G408000, AALP_AA8G411800, AALP_AA8G412700, AALP_AA8G412800, AALP_AA8G415200, AALP_AA8G425800, AALP_AA8G429300, AALP_AA8G431400, AALP_AA8G431500, AALP_AA8G437400, AALP_AA8G437800, AALP_AA8G439500, AALP_AA8G447300, AALP_AA8G451000,
AALP_AA8G454400, AALP_AA8G470100, AALP_AA8G486500, AALP_AA8G486600, AALP_AA8G491200, AALP_AA8G492300, AALP_AA8G496900, AALP_AA8G502700, AALP_AA8G514900, AALP_AAs39075U000100, AALP_AAs39079U000100, AALP_AAs39126U000100, AALP_AAs39623U000200, AALP_AAs39623U000300, AALP_AAs39947U000100, AALP_AAs40338U000200, AALP_AAs40485U000100, AALP_AAs40498U000900, AALP_AAs40836U000300, AALP_AAs41246U000600, AALP_AAs41313U000200, AALP_AAs41372U000100, AALP_AAs41607U000200, AALP_AAs41740U000100, AALP_AAs41740U000200,
AALP_AAs41881U000600, AALP_AAs42001U000100, AALP_AAs42393U000500, AALP_AAs42893U000300, AALP_AAs43109U000100, AALP_AAs43195U000100, AALP_AAs43280U000100, AALP_AAs43552U000100, AALP_AAs43732U000100, AALP_AAs43866U000100, AALP_AAs44684U000100, AALP_AAs44880U000200, AALP_AAs44983U000100, AALP_AAs45037U000200, AALP_AAs45238U000100, AALP_AAs45349U000100, AALP_AAs45790U000200, AALP_AAs45999U000500, AALP_AAs46508U000100, AALP_AAs46524U000200, AALP_AAs46545U000100, AALP_AAs46587U000100, AALP_AAs46761U000100, AALP_AAs47412U000100, AALP_AAs47824U000100,
AALP_AAs48501U000300, AALP_AAs48833U000100, AALP_AAs48833U000200, AALP_AAs49011U000200, AALP_AAs49017U000100, AALP_AAs49362U000300, AALP_AAs49613U000100, AALP_AAs49767U000200, AALP_AAs50523U000100, AALP_AAs50609U000100, AALP_AAs50665U000400, AALP_AAs50665U000900, AALP_AAs50814U000100, AALP_AAs50850U000500, AALP_AAs51418U000400, AALP_AAs51508U000100, AALP_AAs51720U000700, AALP_AAs51959U000100, AALP_AAs52006U000300, AALP_AAs52433U000100, AALP_AAs52520U000200, AALP_AAs52663U000100, AALP_AAs52811U000200, AALP_AAs53298U000100, AALP_AAs53775U000200,
AALP_AAs54280U000100, AALP_AAs54771U000100, AALP_AAs55292U000100, AALP_AAs55400U000100, AALP_AAs55428U000200, AALP_AAs55428U000400, AALP_AAs55578U000200, AALP_AAs55694U000100, AALP_AAs55890U000100, AALP_AAs56077U000100, AALP_AAs56228U000100, AALP_AAs56506U000100, AALP_AAs56774U000300, AALP_AAs57408U000300, AALP_AAs57609U000300, AALP_AAs58031U000100, AALP_AAs58232U000100, AALP_AAs58518U000100, AALP_AAs58574U000700, AALP_AAs58827U000200, AALP_AAs58859U000300, AALP_AAs58985U000100, AALP_AAs58988U000100, AALP_AAs59053U000100, AALP_AAs59235U000200,
AALP_AAs59358U000100, AALP_AAs59482U000300, AALP_AAs59709U000100, AALP_AAs59873U000100, AALP_AAs60034U000100, AALP_AAs60104U000300, AALP_AAs60109U000100, AALP_AAs60715U000700, AALP_AAs60744U000200, AALP_AAs60790U000100, AALP_AAs61025U000200, AALP_AAs61185U000200, AALP_AAs61418U000100, AALP_AAs61459U000200, AALP_AAs61600U000100, AALP_AAs61937U000100, AALP_AAs62020U000100, AALP_AAs62041U000300, AALP_AAs62112U000200, AALP_AAs62140U000300, AALP_AAs62920U000200, AALP_AAs62920U000300, AALP_AAs62920U000700, AALP_AAs62920U001200, AALP_AAs62920U001400,
AALP_AAs63068U000100, AALP_AAs63144U000100, AALP_AAs63292U000100, AALP_AAs63378U000100, AALP_AAs63728U000100, AALP_AAs63952U000100, AALP_AAs64007U000100, AALP_AAs64007U000200, AALP_AAs64694U000300, AALP_AAs65095U000200, AALP_AAs65278U000100, AALP_AAs65522U000100, AALP_AAs65556U000100, AALP_AAs65934U000800, AALP_AAs66323U000100, AALP_AAs66709U000100, AALP_AAs66747U002200, AALP_AAs66813U000100, AALP_AAs67006U000100, AALP_AAs67164U000100, AALP_AAs67339U000100, AALP_AAs67435U000400, AALP_AAs67539U000100, AALP_AAs67539U000200, AALP_AAs67539U000400,
AALP_AAs67539U000500, AALP_AAs67613U000100, AALP_AAs67670U000200, AALP_AAs67825U000100, AALP_AAs67853U000100, AALP_AAs67875U000300, AALP_AAs67888U000100, AALP_AAs68615U000100, AALP_AAs68695U000300, AALP_AAs68732U000100, AALP_AAs68745U000400, AALP_AAs68934U000100, AALP_AAs68934U000500, AALP_AAs69211U000100, AALP_AAs69374U000100, AALP_AAs70313U000100, AALP_AAs70527U000200, AALP_AAs70666U000100, AALP_AAs70859U000100, AALP_AAs70859U000200, AALP_AAs70859U000300, AALP_AAs71129U000100, AALP_AAs71350U000100, AALP_AAs71535U000500, AALP_AAs71746U000100,
AALP_AAs72209U000200, AALP_AAs72564U000100, AALP_AAs72564U000200, AALP_AAs72757U000200, AALP_AAs72841U000300, AALP_AAs73060U000100, AALP_AAs73359U000200, AALP_AAs73464U000100, AALP_AAs74350U000100, AALP_AAs74554U000100, COQ6, GCP1, MED18, TOP6A
